Lipid IV(A) biosynthesis in Desulfobaculum xiamenense

Class: Glycolipid biosynthesis. Proteins placed by automatic annotation (unreviewed entries).

Sub-pathway: lipid IV(A) from (3R)-3-hydroxytetradecanoyl-[acyl-carrier-protein] and UDP-N-acetyl-alpha-D-glucosamine
Step 1 of 6: acyl-[acyl-carrier-protein]--UDP-N-acetylglucosamine O-acyltransferase (EC 2.3.1.129). Genes: lpxA (GGQ74_002550, A0A846QNW7)
  a (3R)-hydroxyacyl-[ACP] + UDP-N-acetyl-alpha-D-glucosamine = a UDP-3-O-[(3R)-3-hydroxyacyl]-N-acetyl-alpha-D-glucosamine + holo-[ACP] [RHEA:67812]
Step 2 of 6: UDP-3-O-acyl-N-acetylglucosamine deacetylase (EC 3.5.1.108). Genes: lpxC (GGQ74_002581, A0A846QL54)
  a UDP-3-O-[(3R)-3-hydroxyacyl]-N-acetyl-alpha-D-glucosamine + H2O = a UDP-3-O-[(3R)-3-hydroxyacyl]-alpha-D-glucosamine + acetate [RHEA:67816]
Step 6 of 6: tetraacyldisaccharide 4'-kinase (EC 2.7.1.130). Genes: lpxK (GGQ74_002797, A0A846QRW0)
  a lipid A disaccharide + ATP = a lipid IVA + ADP + H(+) [RHEA:67840]
